Organism: Urocynchramus pylzowi. Proteins placed by automatic annotation (unreviewed entries).

Member: phosphatidylinositol N-acetylglucosaminyltransferase (EC 2.4.1.198). Genes: Piga (UROPYL_R05037, A0A7K5T246)
  a 1,2-diacyl-sn-glycero-3-phospho-(1D-myo-inositol) + UDP-N-acetyl-alpha-D-glucosamine = a 6-(N-acetyl-alpha-D-glucosaminyl)-1-(1,2-diacyl-sn-glycero-3-phospho)-1D-myo-inositol + UDP + H(+) [RHEA:14789]
Other members. Genes: Pigm (UROPYL_R00522, A0A7K5SKN1), Pigc (UROPYL_R07659, A0A7K5SRN7), Pigo (UROPYL_R12682, A0A7K5SS65), Pigx (UROPYL_R04493, A0A7K5SX67), Pigu (UROPYL_R12773, A0A7K5SYM3), Pign (UROPYL_R14664, A0A7K5SYV6), Pigg (UROPYL_R03636, A0A7K5SZ10), Pigk (UROPYL_R06441, A0A7K5T179), Pigl (UROPYL_R14373, A0A7K5T7J7), Pigp (UROPYL_R02657, A0A7K5T9C8), Pigh (UROPYL_R04539, A0A7K5TBU9), Pigv (UROPYL_R11643, A0A7K5TDC2), Pigs (UROPYL_R13978, A0A7K5TDG7), Pigf (UROPYL_R13749, A0A7K5TED6), Pigw (UROPYL_R12798, A0A7K5TF27)

Pathway: glycosylphosphatidylinositol-anchor biosynthesis (glycolipid biosynthesis) in Urocynchramus pylzowi.
